Protein modification > phosphorylation > protein serine/threonine phosphatase superfamily > PPP Fe-Zn-dependent phosphatase families > PP2A-class  phosphatase complexes > regulatory component B1
Utricularia gibba, MapMan bin assignment (PLAZA 5.0)

Identifier: 18.4.25.1.2.3
Parent bin: Protein modification > phosphorylation > protein serine/threonine phosphatase superfamily > PPP Fe-Zn-dependent phosphatase families > PP2A-class  phosphatase complexes

Genes assigned to this bin (10):
- unitig_32.g10926
- unitig_578.g16379
- unitig_52.g17189
- unitig_62.g23369
- unitig_736.g22328
- unitig_62.g23658
- unitig_748.g8206
- unitig_8.g2912
- unitig_744.g24364
- unitig_21.g20484
